N-acetylmuramate degradation in Solitalea longa

Class: Amino-sugar metabolism. Proteins placed by automatic annotation (unreviewed entries).

Member: N-acetylmuramic acid 6-phosphate etherase (EC 4.2.1.126). Genes: murQ (C3K47_13690, A0A2S5A0F3)
  N-acetyl-D-muramate 6-phosphate + H2O = N-acetyl-D-glucosamine 6-phosphate + (R)-lactate [RHEA:26410]
